Organism: Streptococcus pyogenes serotype M1. Proteins placed by automatic annotation (unreviewed entries).

Sub-pathway: L-leucine from 3-methyl-2-oxobutanoate
Step 4 of 4: branched-chain-amino-acid transaminase (EC 2.6.1.42). Genes: bcaT (SPy_0911, Q9A068)
  L-isoleucine + 2-oxoglutarate = (S)-3-methyl-2-oxopentanoate + L-glutamate [RHEA:24801]
  L-leucine + 2-oxoglutarate = 4-methyl-2-oxopentanoate + L-glutamate [RHEA:18321]
  L-valine + 2-oxoglutarate = 3-methyl-2-oxobutanoate + L-glutamate [RHEA:24813]

Pathway: L-leucine biosynthesis (amino-acid biosynthesis) in Streptococcus pyogenes serotype M1.
